# Taurine and hypotaurine metabolism - Borreliella yangtzensis
KEGG pathway byn00430
Organism: Borreliella yangtzensis (Prokaryotes > Bacteria > Spirochaetota > Borreliella)
Genes are placed on KEGG's reference pathway by orthology. The organism may not use every step.
Class: Metabolism > Metabolism of other amino acids

Phosphate acetyltransferase-acetate kinase pathway, acetyl-CoA => acetate (module M00579, complete in this genome):
1) Acetyl-CoA <=> Acetyl phosphate. Acetyl-CoA + Orthophosphate <=> CoA + Acetyl phosphate (R00230, EC 2.3.1.8). Catalysed by phosphate acetyltransferase: pta (QIA34_03495).
2) Acetyl phosphate <=> Acetate. ATP + Acetate <=> ADP + Acetyl phosphate (R00315, EC 2.7.2.1). Catalysed by acetate kinase: QIA34_03685.

Modules complete in this genome:
* Phosphate acetyltransferase-acetate kinase pathway, acetyl-CoA => acetate (M00579)
